Pathway: Protein export - Sphaerochaeta pleomorpha
KEGG pathway sgp03060
Organism: Sphaerochaeta pleomorpha (Prokaryotes > Bacteria > Spirochaetota > Sphaerochaeta)
The steps and any description are KEGG's general ones. This genome's genes are matched to them by orthology.
Class: Genetic Information Processing > Folding, sorting and degradation

[Genes]
- SpiGrapes_2154: preprotein translocase, SecY subunit [K03076]
- SpiGrapes_2122: preprotein translocase, SecE subunit [K03073]
- SpiGrapes_0361: protein translocase, SecG subunit [K03075]
- SpiGrapes_2084: protein-export membrane protein, SecD/SecF family [K03072]
- SpiGrapes_2085: protein-export membrane protein, SecD/SecF family [K03074]
- SpiGrapes_2083: preprotein translocase, YajC subunit [K03210]
- SpiGrapes_1915: membrane protein insertase, YidC/Oxa1 family, N-terminal domain protein [K03217]
- SpiGrapes_0561: preprotein translocase, SecA subunit [K03070; EC 7.4.2.8]
- SpiGrapes_0500: signal recognition particle protein [K03106; EC 3.6.5.4]
- SpiGrapes_1946: Bacterial signal recognition particle RNA [K01983]
- SpiGrapes_0462: signal recognition particle-docking protein FtsY [K03110]
- SpiGrapes_0522: arsenite-activated ATPase ArsA [K01551; EC 7.3.2.7, 7.3.-.-]
- SpiGrapes_0395: signal peptidase I [K03100; EC 3.4.21.89]
- SpiGrapes_2059: lipoprotein signal peptidase [K03101; EC 3.4.23.36]
- SpiGrapes_2872: lipoprotein signal peptidase [K03101; EC 3.4.23.36]
